# Vitamin B6 metabolism - Equus przewalskii (Przewalski's horse)
KEGG pathway epz00750
Organism: Equus przewalskii (Przewalski's horse) (Eukaryotes > Animals > Mammals > Perissodactyla)
Genes are placed on KEGG's reference pathway by orthology. The organism may not use every step.
Class: Metabolism > Metabolism of cofactors and vitamins

Reactions:
2-Oxo-3-hydroxy-4-phosphobutanoate <=> O-Phospho-4-hydroxy-L-threonine. O-Phospho-4-hydroxy-L-threonine + 2-Oxoglutarate <=> 2-Oxo-3-hydroxy-4-phosphobutanoate + L-Glutamate (R05085, EC 2.6.1.52). Catalysed by phosphoserine aminotransferase: PSAT1 (103562563).
Pyridoxine phosphate => Pyridoxal phosphate. Pyridoxine phosphate + Oxygen <=> Hydrogen peroxide + Pyridoxal phosphate (R00278, EC 1.4.3.5). Catalysed by pyridoxamine 5'-phosphate oxidase: PNPO (103565389).
Pyridoxal => Pyridoxal phosphate. ATP + Pyridoxal <=> ADP + Pyridoxal phosphate (R00174, EC 2.7.1.35). Catalysed by pyridoxine kinase: PDXK (103543944).
Pyridoxal phosphate => Pyridoxal. Pyridoxal phosphate + H2O <=> Pyridoxal + Orthophosphate (R00173, EC 3.1.3.74). Catalysed by pyridoxal phosphatase: 103541255; pyridoxal phosphate phosphatase PHOSPHO2: PHOSPHO2 (103554217).
Pyridoxal => 4-Pyridoxate. Pyridoxal + Oxygen + H2O <=> 4-Pyridoxate + Hydrogen peroxide (R01709, EC 1.2.3.1). Catalysed by aldehyde oxidase: AOX1 (103541147), AOX1 (103543311).
Pyridoxine <=> Pyridoxal. Pyridoxine + Oxygen <=> Pyridoxal + Hydrogen peroxide (R01711, EC 1.4.3.5). Catalysed by pyridoxamine 5'-phosphate oxidase: PNPO.
Pyridoxine => Pyridoxine phosphate. ATP + Pyridoxine <=> ADP + Pyridoxine phosphate (R01909, EC 2.7.1.35). Catalysed by pyridoxine kinase: PDXK.
Pyridoxine phosphate => Pyridoxine. Pyridoxine + Orthophosphate <=> Pyridoxine phosphate + H2O (R01911, EC 3.1.3.74). Catalysed by pyridoxal phosphatase: 103541255; pyridoxal phosphate phosphatase PHOSPHO2: PHOSPHO2.
Pyridoxamine phosphate => Pyridoxal phosphate. Pyridoxamine phosphate + H2O + Oxygen <=> Pyridoxal phosphate + Ammonia + Hydrogen peroxide (R00277, EC 1.4.3.5). Catalysed by pyridoxamine 5'-phosphate oxidase: PNPO.
Pyridoxamine <=> Pyridoxal. Pyridoxamine + H2O + Oxygen <=> Pyridoxal + Ammonia + Hydrogen peroxide (R01710, EC 1.4.3.5). Catalysed by pyridoxamine 5'-phosphate oxidase: PNPO.
Pyridoxamine => Pyridoxamine phosphate. ATP + Pyridoxamine <=> ADP + Pyridoxamine phosphate (R02493, EC 2.7.1.35). Catalysed by pyridoxine kinase: PDXK.
Pyridoxamine phosphate => Pyridoxamine. Pyridoxamine + Orthophosphate <=> Pyridoxamine phosphate + H2O (R02494, EC 3.1.3.74). Catalysed by pyridoxal phosphatase: 103541255; pyridoxal phosphate phosphatase PHOSPHO2: PHOSPHO2.
